# Steroid degradation - Geodermatophilus obscurus
KEGG pathway gob00984
Organism: Geodermatophilus obscurus (Prokaryotes > Bacteria > Actinomycetota > Geodermatophilus)
The steps and any description are KEGG's general ones. This genome's genes are matched to them by orthology.
Class: Metabolism > Xenobiotics biodegradation and metabolism

## Reactions
- 3-Hydroxy-9,10-secoandrosta-1,3,5(10)-triene-9,17-dione => 3,4-Dihydroxy-9,10-secoandrosta-1,3,5(10)-triene-9,17-dione. 3-Hydroxy-9,10-secoandrosta-1,3,5(10)-triene-9,17-dione + Reduced FMN + Oxygen <=> 3,4-Dihydroxy-9,10-secoandrosta-1,3,5(10)-triene-9,17-dione + FMN + H2O (R09819, EC 1.14.14.12). Catalysed by 3-hydroxy-9,10-secoandrosta-1,3,5(10)-triene-9,17-dione monooxygenase reductase component: Gobs_5034.
- 3-[(3aS,4S,5R,7aS)-5-Hydroxy-7a-methyl-1-oxooctahydro-1H-inden-4-yl]-3-oxopropanoyl-CoA => Acetyl-CoA + (3aS,4S,5R,7aS)-5-Hydroxy-7a-methyl-1-oxooctahydro-1H-indene-4-carboxyl-CoA. 3-[(3aS,4S,5R,7aS)-5-Hydroxy-7a-methyl-1-oxooctahydro-1H-inden-4-yl]-3-oxopropanoyl-CoA + CoA <=> (3aS,4S,5R,7aS)-5-Hydroxy-7a-methyl-1-oxooctahydro-1H-indene-4-carboxyl-CoA + Acetyl-CoA (R13479, EC 2.3.1.16). Catalysed by acetyl-CoA acyltransferase: Gobs_0031, Gobs_1886.
- 9-Carboxy-6-methyl-3,7-dioxononanoyl-CoA => Acetyl-CoA + 7-Carboxy-4-methyl-5-oxoheptanoyl-CoA. 9-Carboxy-6-methyl-3,7-dioxononanoyl-CoA + CoA <=> 7-Carboxy-4-methyl-5-oxoheptanoyl-CoA + Acetyl-CoA (R13483, EC 2.3.1.16). Catalysed by acetyl-CoA acyltransferase: Gobs_0031, Gobs_1886.
- (25R)-3-Oxocholest-4-en-26-oyl-CoA <=> (25S)-3-Oxocholest-4-en-26-oyl-CoA (R13462, EC 5.1.99.4). Catalysed by alpha-methylacyl-CoA racemase: Gobs_2231.
- 3,24-Dioxocholest-4-en-26-oyl-CoA => Propanoyl-CoA + 3-Oxochol-4-en-24-oyl-CoA. 3,24-Dioxocholest-4-en-26-oyl-CoA + CoA <=> 3-Oxochol-4-en-24-oyl-CoA + Propanoyl-CoA (R13467, EC 2.3.1.16). Catalysed by acetyl-CoA acyltransferase: Gobs_0031, Gobs_1886.
- 3,22-Dioxochol-4-en-24-oyl-CoA => Acetyl-CoA + 3-Oxopregnene-20-carboxyl-CoA. 3,22-Dioxochol-4-en-24-oyl-CoA + CoA <=> 3-Oxopregnene-20-carboxyl-CoA + Acetyl-CoA (R13471, EC 2.3.1.16). Catalysed by acetyl-CoA acyltransferase: Gobs_0031, Gobs_1886.
